Organism: Dioscorea dumetorum
Source: MapMan bin assignment (PLAZA 5.0)

Genes assigned to this bin (1):
- DDU473G0214

MapMan bin: RNA processing > RNA surveillance > mRNA deadenylation-dependent decay > mRNA decapping complex > scaffold component VCS
Identifier: 16.4.2.2.4
Parent bin: RNA processing > RNA surveillance > mRNA deadenylation-dependent decay > mRNA decapping complex
